Citrate cycle (TCA cycle) - Paenibacillus elgii
KEGG pathway pelg00020
Organism: Paenibacillus elgii (Prokaryotes > Bacteria > Bacilli > Paenibacillus)
Genes are placed on KEGG's reference pathway by orthology. The organism may not use every step.
Only part of this genome's gene assignments is listed here.
Class: Metabolism > Carbohydrate metabolism

[Citrate cycle, first carbon oxidation, oxaloacetate => 2-oxoglutarate (module M00010, complete in this genome)]
1) Oxaloacetate + Acetyl-CoA <=> Citrate. Citrate + CoA <=> Acetyl-CoA + H2O + Oxaloacetate (R00351, EC 2.3.3.1, 2.3.3.5). Catalysed by citrate synthase: mmgD (ACJ7K1_08485); 2-methylcitrate synthase: citZ (ACJ7K1_08510).
2) Citrate <=> Isocitrate. Citrate <=> cis-Aconitate + H2O (R01325, EC 4.2.1.3). Catalysed by aconitate hydratase A / 2-methylisocitrate dehydratase: acnA (ACJ7K1_28895). Then: Isocitrate <=> cis-Aconitate + H2O (R01900, EC 4.2.1.3). Catalysed by aconitate hydratase A / 2-methylisocitrate dehydratase: acnA. Alternatively: Citrate <=> Isocitrate (R01324, EC 4.2.1.3). Catalysed by aconitate hydratase A / 2-methylisocitrate dehydratase: acnA.
3) Isocitrate => 2-Oxoglutarate. Isocitrate + NADP+ <=> Oxalosuccinate + NADPH + H+ (R01899, EC 1.1.1.42). Catalysed by isocitrate dehydrogenase: icd (ACJ7K1_08515). Then: Oxalosuccinate <=> 2-Oxoglutarate + CO2 (R00268, EC 1.1.1.42). Catalysed by isocitrate dehydrogenase: icd. Alternatively: Isocitrate + NADP+ <=> 2-Oxoglutarate + CO2 + NADPH + H+ (R00267, EC 1.1.1.42). Catalysed by isocitrate dehydrogenase: icd.

[Citrate cycle, second carbon oxidation, 2-oxoglutarate => oxaloacetate (module M00011, complete in this genome)]
1) 2-Oxoglutarate + Enzyme N6-(lipoyl)lysine => [Dihydrolipoyllysine-residue succinyltransferase] S-succinyldihydrolipoyllysine. Reaction R00621 then R03316 or R01700.
2) [Dihydrolipoyllysine-residue succinyltransferase] S-succinyldihydrolipoyllysine <=> Succinyl-CoA + Enzyme N6-(dihydrolipoyl)lysine. Reaction R02570.
3) Enzyme N6-(dihydrolipoyl)lysine <=> Enzyme N6-(lipoyl)lysine. Enzyme N6-(dihydrolipoyl)lysine + NAD+ <=> Enzyme N6-(lipoyl)lysine + NADH + H+ (R07618, EC 1.8.1.4). Catalysed by dihydrolipoyl dehydrogenase: lpdA (ACJ7K1_01415), lpdA (ACJ7K1_12040), lpdA (ACJ7K1_22235).
4) Succinyl-CoA <=> Succinate. ATP + Succinate + CoA <=> ADP + Orthophosphate + Succinyl-CoA (R00405, EC 6.2.1.5). Catalysed by succinyl-CoA synthetase alpha subunit: sucD (ACJ7K1_18930); succinyl-CoA synthetase beta subunit: sucC (ACJ7K1_18935).
5) Succinate <=> Fumarate. Quinone + Succinate <=> Hydroquinone + Fumarate (R02164, EC 1.3.5.1). Catalysed by succinate dehydrogenase flavoprotein subunit: sdhA (ACJ7K1_24580); succinate dehydrogenase iron-sulfur subunit: sdhB (ACJ7K1_24575).
6) Fumarate <=> (S)-Malate. (S)-Malate <=> Fumarate + H2O (R01082, EC 4.2.1.2). Catalysed by fumarate hydratase, class II: fumC (ACJ7K1_14535).
7) (S)-Malate <=> Oxaloacetate. (S)-Malate + NAD+ <=> Oxaloacetate + NADH + H+ (R00342, EC 1.1.1.37). Catalysed by malate dehydrogenase: mdh (ACJ7K1_08520).

[Further reactions]
- Pyruvate + Thiamin diphosphate => 2-(alpha-Hydroxyethyl)thiamine diphosphate. Pyruvate + Thiamin diphosphate <=> 2-(alpha-Hydroxyethyl)thiamine diphosphate + CO2 (R00014, EC 1.2.4.1). Catalysed by pyruvate dehydrogenase E1 component subunit alpha: pdhA (ACJ7K1_22250).
- 2-(alpha-Hydroxyethyl)thiamine diphosphate + Enzyme N6-(lipoyl)lysine <=> [Dihydrolipoyllysine-residue acetyltransferase] S-acetyldihydrolipoyllysine + Thiamin diphosphate (R03270, EC 1.2.4.1). Catalysed by pyruvate dehydrogenase E1 component subunit alpha: pdhA.
- Oxaloacetate => Phosphoenolpyruvate. ATP + Oxaloacetate <=> ADP + Phosphoenolpyruvate + CO2 (R00341, EC 4.1.1.49). Catalysed by phosphoenolpyruvate carboxykinase (ATP): pckA (ACJ7K1_11010).

[Modules complete in this genome]
- Citrate cycle, first carbon oxidation, oxaloacetate => 2-oxoglutarate (M00010)
- Citrate cycle, second carbon oxidation, 2-oxoglutarate => oxaloacetate (M00011)
- Gluconeogenesis, oxaloacetate => fructose-6P (M00003)
- Methylcitrate cycle (M00982)
